PpGpp biosynthesis in Weissella diestrammenae

Class: Purine metabolism. Proteins placed by automatic annotation (unreviewed entries).

Sub-pathway: ppGpp from GTP
Step 1 of 2: GTP diphosphokinase (EC 2.7.6.5). Genes: H9L19_00595 (A0A7G9T5R3)
  GTP + ATP = guanosine 3'-diphosphate 5'-triphosphate + AMP [RHEA:22088]

Not placed at a step:
Other members. Genes: H9L19_06040 (A0A7G9T4C2)
